# PRKAA1
Organism: Homo sapiens
Evidence: text mining, prediction, high-throughput screens or automatic expansion of pathway diagrams; not curated as such by hand
Identifier: Q13131
Protein name: 5'-AMP-activated protein kinase catalytic subunit alpha-1

Text-mined or predicted regulation:
IGF1 (Insulin-like growth factor 1) acts on PRKAA1 [REACH, Sparser; PMID 24467442]
PCK1 (Phosphoenolpyruvate carboxykinase, cytosolic [GTP]) acts on PRKAA1 [REACH; PMID 29335519]
PMAIP1 (Phorbol-12-myristate-13-acetate-induced protein 1) acts on PRKAA1 [Sparser; PMID 27784766]
RPS6KA3 (Ribosomal protein S6 kinase alpha-3) acts on PRKAA1 [NetworKIN; PMID 17570479]
STS (Steryl-sulfatase) acts on PRKAA1 [Sparser; PMID 24739942]
TBK1 (Serine/threonine-protein kinase TBK1) acts on PRKAA1 [Sparser; PMID 29425491]
YRDC (Threonylcarbamoyl-AMP synthase) acts on PRKAA1 [Sparser; PMID 16332922]
Signalling regulators without a cited paper, each acts on PRKAA1: PPM1A [Reactome]
FOXO3 (Forkhead box protein O3) induces transcription of PRKAA1 [ExTRI; PMID 17711846, 22848740, 24257750]
NR1H3 (Oxysterols receptor LXR-alpha) induces transcription of PRKAA1 [ExTRI; PMID 19125418, 20395595]
AR (Androgen receptor) induces transcription of PRKAA1 [ExTRI; PMID 24129850]
CEBPB (CCAAT/enhancer-binding protein beta) induces transcription of PRKAA1 [ExTRI; PMID 20797423]
CREBZF (CREB/ATF bZIP transcription factor) induces transcription of PRKAA1 [ExTRI; PMID 21994947]
E2F4 (Transcription factor E2F4) regulates transcription of PRKAA1 [HTRIdb, PAZAR, DoRothEA confidence D; PMID 17531812]
HMGA1 (High mobility group protein HMG-I/HMG-Y) induces transcription of PRKAA1 [ExTRI; PMID 22706202]
NFE2L2 (Nuclear factor erythroid 2-related factor 2) induces transcription of PRKAA1 [ExTRI; PMID 23829535]
NFKB1 complex induces transcription of PRKAA1 [ExTRI; PMID 23466342]
NFKB1+NFKB2 complex induces transcription of PRKAA1 [ExTRI; PMID 23466342]
NFKB1+REL complex induces transcription of PRKAA1 [ExTRI; PMID 23466342]
NFKB1+RELA complex induces transcription of PRKAA1 [ExTRI; PMID 23466342]
NFKB1+RELB complex induces transcription of PRKAA1 [ExTRI; PMID 23466342]
NFKB2 complex induces transcription of PRKAA1 [ExTRI; PMID 23466342]
NFKB2+REL complex induces transcription of PRKAA1 [ExTRI; PMID 23466342]
NFKB2+RELA complex induces transcription of PRKAA1 [ExTRI; PMID 23466342]
NFKB2+RELB complex induces transcription of PRKAA1 [ExTRI; PMID 23466342]
NR0B2 (Nuclear receptor subfamily 0 group B member 2) induces transcription of PRKAA1 [ExTRI; PMID 17909097]
NR1I3 (Nuclear receptor subfamily 1 group I member 3) induces transcription of PRKAA1 [ExTRI; PMID 22815988]
NR5A2 (Nuclear receptor subfamily 5 group A member 2) induces transcription of PRKAA1 [ExTRI; PMID 23074219]
NRF1 (Nuclear respiratory factor 1) induces transcription of PRKAA1 [ExTRI; PMID 20599696]
PPARA (Peroxisome proliferator-activated receptor alpha) induces transcription of PRKAA1 [GEREDB; PMID 19814866]
REL complex induces transcription of PRKAA1 [ExTRI; PMID 23466342]
RELA complex induces transcription of PRKAA1 [ExTRI; PMID 23466342]
RELA+RELB complex induces transcription of PRKAA1 [ExTRI; PMID 23466342]
RELB complex induces transcription of PRKAA1 [ExTRI; PMID 23466342]
REL+RELA complex induces transcription of PRKAA1 [ExTRI; PMID 23466342]
REL+RELB complex induces transcription of PRKAA1 [ExTRI; PMID 23466342]
SP1 (Transcription factor Sp1) induces transcription of PRKAA1 [ExTRI; PMID 22582096]
STAT3 (Signal transducer and activator of transcription 3) induces transcription of PRKAA1 [ExTRI; PMID 21609394]
USF1 (Upstream stimulatory factor 1) induces transcription of PRKAA1 [ExTRI; PMID 21543418]
Transcription factors without a cited paper, each regulates transcription of PRKAA1: CTCFL [ENCODE-proximal]; CXXC4, HMBOX1, IRF2, TFDP1, ZHX2 [ReMap, DoRothEA confidence D]; FOXA1, GATA3, MITF, STAT1, TFAP2C, ZNF263 [PAZAR, DoRothEA confidence D]
Phosphorylation at Thr183 by PCK1 [REACH; PMID 29335519]; CAB39 [RLIMS-P; PMID 15644453]; STS [Sparser; PMID 24739942]; YRDC [Sparser; PMID 16332922]; PPM1A [Reactome]
Phosphorylation at Ser459 by TBK1 [Sparser; PMID 29425491]
Phosphorylation at Ser476 by TBK1 [Sparser; PMID 29425491]
Phosphorylation at Ser496 by IGF1 [REACH, Sparser; PMID 24467442]; PMAIP1 [Sparser; PMID 27784766]